A KEGG organism pathway
Organism: Wenyingzhuangia fucanilytica (Prokaryotes > Bacteria > Bacteroidota > Wenyingzhuangia)
Derived from the reference map by orthology, which does not show that the pathway is active here.

Genes
* AXE80_11400: preprotein translocase subunit SecY [K03076]
* AXE80_12560: preprotein translocase subunit SecG [K03075]
* AXE80_12865: preprotein translocase subunit SecD [K12257]
* AXE80_03995: preprotein translocase [K03210]
* AXE80_02315: membrane protein insertase YidC [K03217]
* secA (AXE80_05395): preprotein translocase subunit SecA [K03070; EC 7.4.2.8]
* AXE80_04040: signal recognition particle [K03106; EC 3.6.5.4]
* ffs (AXE80_10675): signal recognition particle sRNA small type [K01983]
* AXE80_01890: signal recognition particle-docking protein FtsY [K03110]
* AXE80_12435: Sec-independent protein secretion pathway component [K03116]
* AXE80_13520: twin-arginine translocation protein, TatA/E family subunit [K03116]
* AXE80_08345: preprotein translocase subunit TatC [K03118]
* AXE80_02090: S26 family signal peptidase [K03100; EC 3.4.21.89]
* AXE80_00270: lipoprotein signal peptidase [K03101; EC 3.4.23.36]

The pathway described above: Protein export - Wenyingzhuangia fucanilytica
KEGG pathway wfu03060
Class: Genetic Information Processing > Folding, sorting and degradation
